A KEGG organism pathway
Organism: Spirillospora sp. NBC_01491 (Prokaryotes > Bacteria > Actinomycetota > Spirillospora)
The steps and any description are KEGG's general ones. This genome's genes are matched to them by orthology.

Reaction sequence 1:
1. D-Fructose 6-phosphate <=> D-Mannose 6-phosphate. D-Mannose 6-phosphate <=> D-Fructose 6-phosphate (R00772, EC 5.3.1.8). Catalysed by mannose-1-phosphate guanylyltransferase / mannose-6-phosphate isomerase: OHA34_05495.
2. D-Mannose 6-phosphate <=> D-Mannose 1-phosphate (R01818, EC 5.4.2.8). Catalysed by phosphomannomutase: OHA34_18460, OHA34_18990; mannose-1-phosphate guanylyltransferase / phosphomannomutase: OHA34_04770.
3. D-Mannose 1-phosphate => GDP-mannose. GTP + D-Mannose 1-phosphate <=> Diphosphate + GDP-mannose (R00885, EC 2.7.7.13). Catalysed by mannose-1-phosphate guanylyltransferase: OHA34_18515; mannose-1-phosphate guanylyltransferase / mannose-6-phosphate isomerase: OHA34_05495; mannose-1-phosphate guanylyltransferase / phosphomannomutase: OHA34_04770.

Further reactions:
- GDP-mannose => GDP-4-dehydro-6-deoxy-D-mannose. GDP-mannose <=> GDP-4-dehydro-6-deoxy-D-mannose + H2O (R00888, EC 4.2.1.47). Catalysed by GDPmannose 4,6-dehydratase: OHA34_05915.
- D-Fructose 6-phosphate => D-Fructose 1,6-bisphosphate. ATP + D-Fructose 6-phosphate <=> ADP + D-Fructose 1,6-bisphosphate (R00756, EC 2.7.1.11). Catalysed by ATP-dependent phosphofructokinase / diphosphate-dependent phosphofructokinase: OHA34_35590.
- D-Fructose 1,6-bisphosphate => D-Fructose 6-phosphate. D-Fructose 1,6-bisphosphate + H2O <=> D-Fructose 6-phosphate + Orthophosphate (R00762, EC 3.1.3.11). Catalysed by fructose-1,6-bisphosphatase II: glpX (OHA34_29940).
- D-Fructose 6-phosphate <=> D-Fructose 1,6-bisphosphate. Diphosphate + D-Fructose 6-phosphate <=> Orthophosphate + D-Fructose 1,6-bisphosphate (R00764, EC 2.7.1.90). Catalysed by ATP-dependent phosphofructokinase / diphosphate-dependent phosphofructokinase: OHA34_35590.
- D-Fructose 1,6-bisphosphate <=> D-Glyceraldehyde 3-phosphate. D-Fructose 1,6-bisphosphate <=> Glycerone phosphate + D-Glyceraldehyde 3-phosphate (R01068, EC 4.1.2.13). Catalysed by fructose-bisphosphate aldolase, class II: fbaA (OHA34_22570), OHA34_28910.
- D-Glyceraldehyde 3-phosphate <=> Glycerone phosphate (R01015, EC 5.3.1.1). Catalysed by triosephosphate isomerase (TIM): tpiA (OHA34_01260).
- D-Fructose 1-phosphate <=> Glycerone phosphate + D-Glyceraldehyde (R02568, EC 4.1.2.13). Catalysed by fructose-bisphosphate aldolase, class II: fbaA, OHA34_28910.
- D-Fructose 1-phosphate => D-Fructose 1,6-bisphosphate. ATP + D-Fructose 1-phosphate <=> ADP + D-Fructose 1,6-bisphosphate (R13203, EC 2.7.1.56). Catalysed by 1-phosphofructokinase: pfkB (OHA34_31980).
- L-Rhamnose <=> L-Rhamnulose (R02437, EC 5.3.1.14). Catalysed by L-rhamnose isomerase / sugar isomerase: rhaI (OHA34_08920).
- L-Rhamnulose => L-Rhamnulose 1-phosphate. ATP + L-Rhamnulose <=> ADP + L-Rhamnulose 1-phosphate (R03014, EC 2.7.1.5). Catalysed by rhamnulokinase: OHA34_08970.
- D-Sorbitol <=> D-Fructose. D-Sorbitol + NAD+ <=> D-Fructose + NADH + H+ (R00875, EC 1.1.1.14). Catalysed by L-iditol 2-dehydrogenase: OHA34_31960.
- alpha-D-Glucose <=> D-Fructose (R00878, EC 5.3.1.5). Catalysed by xylose isomerase: xylA (OHA34_11365).
- L-Fuculose 1-phosphate => (S)-Lactaldehyde + Glycerone phosphate. L-Fuculose 1-phosphate <=> Glycerone phosphate + (S)-Lactaldehyde (R02262, EC 4.1.2.17). Catalysed by L-fuculose-phosphate aldolase: OHA34_09765.
- D-Allose 6-phosphate <=> D-Allulose 6-phosphate (R09030, EC 5.3.1.6). Catalysed by ribose 5-phosphate isomerase B: OHA34_13355.
- L-Fucose => L-Fucono-1,5-lactone. L-Fucose + NAD+ <=> L-Fucono-1,5-lactone + NADH + H+ (R08926, EC 1.1.1.122). Catalysed by D-threo-aldose 1-dehydrogenase: OHA34_09225.
- L-Fucono-1,5-lactone => L-Fuconate. L-Fucono-1,5-lactone + H2O <=> L-Fuconate (R10689, EC 3.1.1.120). Catalysed by L-fucono-1,5-lactonase: OHA34_09220.
- L-Fuconate => 2-Dehydro-3-deoxy-L-fuconate. L-Fuconate <=> 2-Dehydro-3-deoxy-L-fuconate + H2O (R03688, EC 4.2.1.68). Catalysed by L-fuconate dehydratase: OHA34_09250.
- D-Mannitol 1-phosphate <=> Mannitol. D-Mannitol 1-phosphate + H2O <=> Mannitol + Orthophosphate (R02167, EC 3.1.3.22). Catalysed by mannitol-1-/sugar-/sorbitol-6-phosphatase: OHA34_35890.
- Mannitol => D-Mannitol 1-phosphate. Protein N(pi)-phospho-L-histidine + Mannitol <=> Protein histidine + D-Mannitol 1-phosphate (R02704, EC 2.7.1.197). Catalysed by mannitol PTS system EIICBA or EIICB component: OHA34_31975.

The pathway described above: Fructose and mannose metabolism - Spirillospora sp. NBC_01491
KEGG pathway spiq00051
Class: Metabolism > Carbohydrate metabolism

Modules complete in this genome:
- GDP-Man biosynthesis, Fru-6P => GDP-Man (M01000)
